Organism: Hordeum vulgare
Source: MapMan bin assignment (PLAZA 5.0)

Genes assigned to this bin (1):
- Horvu_MOREX_7H01G283800

MapMan bin: Enzyme classification > EC_1 oxidoreductases > EC_1.17 oxidoreductase acting on CH or CH2 group
Identifier: 50.1.16
Parent bin: Enzyme classification > EC_1 oxidoreductases
